A KEGG organism pathway
Organism: Seriola dumerili (greater amberjack) (Eukaryotes > Animals > Fishes > other Teleostei)
Genes are placed on KEGG's reference pathway by orthology. The organism may not use every step.

## Genes
neu1 (111223528): sialidase-1 [K01186; EC 3.2.1.18]
man2c1 (111228669): alpha-mannosidase 2C1 [K01191; EC 3.2.1.24]
manba (111226042): beta-mannosidase [K01192; EC 3.2.1.25]
gba1 (111229964): glucosylceramidase [K01201; EC 3.2.1.45]
111223057: tissue alpha-L-fucosidase-like [K01206; EC 3.2.1.51]
fuca1 (111223058): tissue alpha-L-fucosidase [K01206; EC 3.2.1.51]
fuca2 (111225900): plasma alpha-L-fucosidase [K01206; EC 3.2.1.51]
engase (111217800): cytosolic endo-beta-N-acetylglucosaminidase [K01227; EC 3.2.1.96]
aga (111232490): N(4)-(beta-N-acetylglucosaminyl)-L-asparaginase [K01444; EC 3.5.1.26]
glb1 (111236624): beta-galactosidase [K12309; EC 3.2.1.23]
man2b1 (111235904): lysosomal alpha-mannosidase [K12311; EC 3.2.1.24]
man2b2 (111235677): epididymis-specific alpha-mannosidase [K12312; EC 3.2.1.24]
111234404: sialidase-3-like [K12357; EC 3.2.1.18]
111237692: sialidase-4-like [K12357; EC 3.2.1.18]
111237693: sialidase-3-like [K12357; EC 3.2.1.18]
neu4 (111238143): sialidase-4 [K12357; EC 3.2.1.18]
hexa (111228623): beta-hexosaminidase subunit alpha [K12373; EC 3.2.1.52]
hexb (111239397): beta-hexosaminidase subunit beta isoform X1 [K12373; EC 3.2.1.52]
hexd (111220379): hexosaminidase D [K14459; EC 3.2.1.52]
gba2 (111235672): non-lysosomal glucosylceramidase [K17108; EC 3.2.1.45]

Name of this pathway: Other glycan degradation - Seriola dumerili (greater amberjack)
KEGG pathway sdu00511
Class: Metabolism > Glycan biosynthesis and metabolism
